A KEGG organism pathway
Organism: Acuticoccus sp. I52.16.1 (Prokaryotes > Bacteria > Alphaproteobacteria > Acuticoccus)
Projected from a reference pathway through KEGG orthologs, so not all of it need apply to this organism.

[Reactions]
Malonyl-CoA + Acyl-carrier protein => Malonyl-[acyl-carrier protein]. Malonyl-CoA + Acyl-carrier protein <=> CoA + Malonyl-[acyl-carrier protein] (R01626, EC 2.3.1.39). Catalysed by [acyl-carrier-protein] S-malonyltransferase: MRB58_17750, fabD (MRB58_18880).
Apo-[acyl-carrier protein] => Acyl-carrier protein. CoA + Apo-[acyl-carrier protein] <=> Adenosine 3',5'-bisphosphate + Acyl-carrier protein (R01625, EC 2.7.8.7). Catalysed by holo-[acyl-carrier protein] synthase: acpS (MRB58_17820).

This pathway is Mycolic acid biosynthesis - Acuticoccus sp. I52.16.1.
KEGG pathway acut00074
Class: Metabolism > Lipid metabolism
